Regulon: Carubv10001783m.g targets
Species: Capsella rubella
Database: PlantRegMap
Method: promoter scan with the factor's binding motif, no further support

Genes with the motif in their promoter (327):
Carubv10018520m.g Carubv10020700m.g Carubv10008744m.g Carubv10002259m.g Carubv10002991m.g Carubv10017367m.g Carubv10022287m.g Carubv10026240m.g Carubv10019403m.g Carubv10002218m.g Carubv10001302m.g Carubv10004506m.g Carubv10004263m.g Carubv10027876m.g Carubv10000052m.g Carubv10017651m.g Carubv10014769m.g Carubv10018535m.g Carubv10009378m.g Carubv10007939m.g Carubv10022191m.g Carubv10020048m.g Carubv10025183m.g Carubv10019297m.g Carubv10023402m.g
Carubv10015623m.g Carubv10027232m.g Carubv10012475m.g Carubv10010162m.g Carubv10022944m.g Carubv10024764m.g Carubv10011804m.g Carubv10019762m.g Carubv10011054m.g Carubv10003471m.g Carubv10011831m.g Carubv10009995m.g Carubv10005338m.g Carubv10019119m.g Carubv10007677m.g Carubv10014203m.g Carubv10000799m.g Carubv10021458m.g Carubv10004163m.g Carubv10010296m.g Carubv10003137m.g Carubv10019225m.g Carubv10009355m.g Carubv10005855m.g Carubv10006745m.g
Carubv10003855m.g Carubv10024083m.g Carubv10008584m.g Carubv10014328m.g Carubv10027358m.g Carubv10014035m.g Carubv10024501m.g Carubv10008634m.g Carubv10018553m.g Carubv10020593m.g Carubv10028256m.g Carubv10028060m.g Carubv10000718m.g Carubv10022971m.g Carubv10019559m.g Carubv10007701m.g Carubv10020129m.g Carubv10001282m.g Carubv10027877m.g Carubv10020346m.g Carubv10014523m.g Carubv10011333m.g Carubv10002805m.g Carubv10023996m.g Carubv10028300m.g
Carubv10015986m.g Carubv10007166m.g Carubv10005698m.g Carubv10012529m.g Carubv10011476m.g Carubv10019172m.g Carubv10025937m.g Carubv10018703m.g Carubv10014689m.g Carubv10019465m.g Carubv10008184m.g Carubv10002564m.g Carubv10004000m.g Carubv10015251m.g Carubv10020928m.g Carubv10023341m.g Carubv10008281m.g Carubv10003768m.g Carubv10018074m.g Carubv10023140m.g Carubv10009605m.g Carubv10002463m.g Carubv10004104m.g Carubv10006146m.g Carubv10002184m.g
Carubv10011908m.g Carubv10009356m.g Carubv10002133m.g Carubv10002749m.g Carubv10000899m.g Carubv10000439m.g Carubv10003592m.g Carubv10002255m.g Carubv10017562m.g Carubv10002330m.g Carubv10023416m.g Carubv10018171m.g Carubv10018560m.g Carubv10014630m.g Carubv10028017m.g Carubv10025519m.g Carubv10019956m.g Carubv10026804m.g Carubv10024209m.g Carubv10011739m.g Carubv10018445m.g Carubv10011065m.g Carubv10002577m.g Carubv10010581m.g Carubv10015910m.g
Carubv10002815m.g Carubv10026237m.g Carubv10020259m.g Carubv10017888m.g Carubv10022001m.g Carubv10015404m.g Carubv10005854m.g Carubv10009526m.g Carubv10009653m.g Carubv10012566m.g Carubv10022998m.g Carubv10004744m.g Carubv10019801m.g Carubv10001205m.g Carubv10007890m.g Carubv10024734m.g Carubv10003677m.g Carubv10026740m.g Carubv10006461m.g Carubv10002326m.g Carubv10019701m.g Carubv10015893m.g Carubv10011724m.g Carubv10025408m.g Carubv10022553m.g
Carubv10016714m.g Carubv10017220m.g Carubv10019361m.g Carubv10007546m.g Carubv10027090m.g Carubv10025958m.g Carubv10000629m.g Carubv10015234m.g Carubv10015680m.g Carubv10022474m.g Carubv10005195m.g Carubv10018200m.g Carubv10010969m.g Carubv10007302m.g Carubv10006214m.g Carubv10007457m.g Carubv10028097m.g Carubv10014352m.g Carubv10019784m.g Carubv10007132m.g Carubv10017700m.g Carubv10020636m.g Carubv10027742m.g Carubv10015115m.g Carubv10012078m.g
Carubv10024896m.g Carubv10003921m.g Carubv10026428m.g Carubv10019659m.g Carubv10028124m.g Carubv10017284m.g Carubv10025094m.g Carubv10006586m.g Carubv10009734m.g Carubv10026227m.g Carubv10011559m.g Carubv10016198m.g Carubv10022392m.g Carubv10015987m.g Carubv10027992m.g Carubv10025085m.g Carubv10014999m.g Carubv10015566m.g Carubv10026609m.g Carubv10011593m.g Carubv10012111m.g Carubv10016149m.g Carubv10009669m.g Carubv10010576m.g Carubv10010187m.g
Carubv10006514m.g Carubv10026700m.g Carubv10003615m.g Carubv10000122m.g Carubv10000963m.g Carubv10025670m.g Carubv10012616m.g Carubv10021210m.g Carubv10008324m.g Carubv10005243m.g Carubv10009586m.g Carubv10022982m.g Carubv10018685m.g Carubv10022210m.g Carubv10018503m.g Carubv10004345m.g Carubv10026787m.g Carubv10011909m.g Carubv10007511m.g Carubv10009313m.g Carubv10007633m.g Carubv10028679m.g Carubv10002428m.g Carubv10000246m.g Carubv10009931m.g
Carubv10025915m.g Carubv10005489m.g Carubv10013714m.g Carubv10011595m.g Carubv10020476m.g Carubv10026758m.g Carubv10022091m.g Carubv10011842m.g Carubv10017973m.g Carubv10008286m.g Carubv10020889m.g Carubv10016805m.g Carubv10011560m.g Carubv10013415m.g Carubv10025069m.g Carubv10028198m.g Carubv10024111m.g Carubv10022164m.g Carubv10022114m.g Carubv10016186m.g Carubv10007707m.g Carubv10026176m.g Carubv10022509m.g Carubv10002414m.g Carubv10023158m.g
Carubv10016097m.g Carubv10025933m.g Carubv10025045m.g Carubv10004209m.g Carubv10001124m.g Carubv10016981m.g Carubv10006843m.g Carubv10018164m.g Carubv10007733m.g Carubv10011257m.g Carubv10012122m.g Carubv10003206m.g Carubv10002910m.g Carubv10010351m.g Carubv10012075m.g Carubv10018091m.g Carubv10001229m.g Carubv10002157m.g Carubv10013716m.g Carubv10020581m.g Carubv10000697m.g Carubv10016612m.g Carubv10021630m.g Carubv10027540m.g Carubv10027973m.g
Carubv10018609m.g Carubv10022014m.g Carubv10003159m.g Carubv10008395m.g Carubv10024513m.g Carubv10010669m.g Carubv10015157m.g Carubv10013994m.g Carubv10005881m.g Carubv10014882m.g Carubv10017792m.g Carubv10024166m.g Carubv10018796m.g Carubv10008204m.g Carubv10018979m.g Carubv10022121m.g Carubv10021312m.g Carubv10018540m.g Carubv10018221m.g Carubv10013463m.g Carubv10013083m.g Carubv10017588m.g Carubv10008192m.g Carubv10019655m.g Carubv10010602m.g
Carubv10011244m.g Carubv10011215m.g Carubv10021536m.g Carubv10016031m.g Carubv10010302m.g Carubv10011683m.g Carubv10019430m.g Carubv10010201m.g Carubv10021342m.g Carubv10021039m.g Carubv10000849m.g Carubv10023407m.g Carubv10015572m.g Carubv10011642m.g Carubv10007370m.g Carubv10000752m.g Carubv10007076m.g Carubv10014070m.g Carubv10005081m.g Carubv10028584m.g Carubv10018812m.g Carubv10017161m.g Carubv10017664m.g Carubv10010762m.g Carubv10009881m.g
Carubv10013565m.g Carubv10004627m.g
